Other glycan degradation - Tremella mesenterica
KEGG pathway tms00511
Organism: Tremella mesenterica (Eukaryotes > Fungi > Basidiomycetes > Tremellomycetes)
Derived from the reference map by orthology, which does not show that the pathway is active here.
Class: Metabolism > Glycan biosynthesis and metabolism

Genes
* TREMEDRAFT_34372: hypothetical protein [K12373; EC 3.2.1.52]
* TREMEDRAFT_43495: hypothetical protein [K01191; EC 3.2.1.24]
* TREMEDRAFT_42399: hypothetical protein [K01192; EC 3.2.1.25]
